A KEGG organism pathway
Organism: Edwardsiella sp. LADL05-105 (Prokaryotes > Bacteria > Enterobacteria > Edwardsiella)
Derived from the reference map by orthology, which does not show that the pathway is active here.

Interactions and regulation (reference wiring, genes placed by orthology):
C18G peptide activates phoQ.
phoQ activates phoP.
phoP induces expression of pagP, arnB, arnC, arnA, AAZ33_06735 [arnD], arnT, arnE and AAZ33_06750 [arnF].
pmrB activates pmrA.
pmrA induces expression of arnB, arnC, arnA, AAZ33_06735 [arnD], arnT, arnE, AAZ33_06750 [arnF] and AAZ33_06290 [eptA].
sapD binds sapB.
sapF binds sapC.
nlpE activates cpxA.
cpxA activates cpxR.
cpxR induces expression of amiB/amiC/amiA, degP, dsbA/AAZ33_05520 [dsbA] and ppiA.
AAZ33_05310 [acrA] binds AAZ33_05305 [acrB].
The complex of AAZ33_05310 [acrA] + AAZ33_05305 [acrB] binds tolC.
lpxA activates KDO2-lipid A.

Genes:
lpxA (AAZ33_03545): acyl-ACP--UDP-N-acetylglucosamine O-acyltransferase [K00677; EC 2.3.1.129]
amiB (AAZ33_01585): N-acetylmuramoyl-L-alanine amidase AmiB [K01448; EC 3.5.1.28]
amiC (AAZ33_03375): N-acetylmuramoyl-L-alanine amidase AmiC [K01448; EC 3.5.1.28]
amiA (AAZ33_05850): N-acetylmuramoyl-L-alanine amidase AmiA [K01448; EC 3.5.1.28]
AAZ33_05310: efflux RND transporter periplasmic adaptor subunit [K03585]
AAZ33_05520: DsbA family protein [K03673; EC 1.8.4.15]
dsbA (AAZ33_18160): thiol:disulfide interchange protein DsbA [K03673; EC 1.8.4.15]
AAZ33_06290: phosphoethanolamine--lipid A transferase [K03760; EC 2.7.8.43]
ppiA (AAZ33_16980): peptidylprolyl isomerase A [K03767; EC 5.2.1.8]
degP (AAZ33_14630): serine endoprotease DegP [K04771; EC 3.4.21.107]
nlpE (AAZ33_03625): copper homeostasis protein (lipoprotein) [K06079]
arnT (AAZ33_06740): lipid IV(A) 4-amino-4-deoxy-L-arabinosyltransferase [K07264; EC 2.4.2.43]
phoQ (AAZ33_10945): two-component system sensor histidine kinase PhoQ [K07637; EC 2.7.13.3]
cpxA (AAZ33_17885): envelope stress sensor histidine kinase CpxA [K07640; EC 2.7.13.3]
pmrB (AAZ33_01805): two-component system sensor histidine kinase PmrB [K07643; EC 2.7.13.3]
phoP (AAZ33_10940): two-component system response regulator PhoP [K07660]
cpxR (AAZ33_17880): envelope stress response regulator transcription factor CpxR [K07662]
pmrA (AAZ33_01810): two-component system response regulator PmrA [K07771]
arnB (AAZ33_06720): UDP-4-amino-4-deoxy-L-arabinose aminotransferase [K07806; EC 2.6.1.87]
arnA (AAZ33_06730): bifunctional UDP-4-amino-4-deoxy-L-arabinose formyltransferase/UDP-glucuronic acid oxidase ArnA [K10011; EC 2.1.2.13, 1.1.1.305]
arnC (AAZ33_06725): undecaprenyl-phosphate 4-deoxy-4-formamido-L-arabinose transferase [K10012; EC 2.4.2.53]
tolC (AAZ33_00895): outer membrane channel protein TolC [K12340]
arnE (AAZ33_06745): 4-amino-4-deoxy-L-arabinose-phosphoundecaprenol flippase subunit ArnE [K12962]
AAZ33_06750: EamA family transporter [K12963]
pagP (AAZ33_14190): lipid IV(A) palmitoyltransferase PagP [K12973; EC 2.3.1.251]
AAZ33_06735: 4-deoxy-4-formamido-L-arabinose-phosphoundecaprenol deformylase [K13014; EC 3.5.1.-]
AAZ33_05305: multidrug efflux RND transporter permease subunit [K18138]
sapB (AAZ33_09490): putrescine ABC transporter permease SapB [K19227]
sapC (AAZ33_09495): peptide ABC transporter permease SapC [K19228]
sapD (AAZ33_09500): peptide ABC transporter ATP-binding protein SapD [K19229]
sapF (AAZ33_09505): peptide ABC transporter ATP-binding protein SapF [K19230]

This pathway is Cationic antimicrobial peptide (CAMP) resistance - Edwardsiella sp. LADL05-105.
KEGG pathway edl01503
Class: Human Diseases > Drug resistance: antimicrobial

Cationic antimicrobial peptides (CAMPs) play an important role in host defense against microbial infection and are key components of the innate immune response. These are found among all classes of life ranging from prokaryotes to humans. In addition to the natural peptides, thousands of synthetic variants have been produced. CAMPs weaken the integrity of the bacterial inner and outer membranes and subsequently kill bacterial cells. On the other hand, bacteria have developed a number of mechanisms against CAMPs. These resistance mechanisms include decreased affinity to CAMPs by substitution of anionic cell surface constituents with cationic molecules; biosynthesis and crosslinking of cell envelope components; external trapping mechanisms that bind or neutralize the CAMPs by direct secretion of proteins, or the release of CAMPs binding molecules from the host cell surface; membrane efflux pumps; and production of peptidases.
